# Protein export - Planococcus halotolerans
KEGG pathway play03060
Organism: Planococcus halotolerans (Prokaryotes > Bacteria > Bacilli > Planococcus)
The steps and any description are KEGG's general ones. This genome's genes are matched to them by orthology.
Class: Genetic Information Processing > Folding, sorting and degradation

The protein export is the active transport of proteins from the cytoplasm to the exterior of the cell, or to the periplasmic compartment in Gram-negative bacteria. The sec dependent pathway is the general protein export system that transports newly synthesized proteins into or across the cell membrane. The translocation channel is formed from a conserved trimeric membrane protein complex, called the Sec61/SecY complex. The twin-arginine translocation (Tat) pathway is another protein transport system that transports folded proteins in bacteria, archaea, and chloroplasts. Many Tat systems comprise three functionally different membrane proteins, TatA, TatB, and TatC, but TatA and TatE seem to have overlapping functions, with TatA having by far the more important role.

Genes
* secY (DNR44_002905): preprotein translocase subunit SecY [K03076]
* secE (DNR44_003125): preprotein translocase subunit SecE [K03073]
* secG (DNR44_015065): preprotein translocase subunit SecG [K03075]
* secDF (DNR44_013390): protein translocase subunit SecDF [K12257]
* yajC (DNR44_013400): preprotein translocase subunit YajC [K03210]
* yidC (DNR44_003675): membrane protein insertase YidC [K03217]
* yidC (DNR44_000900): membrane protein insertase YidC [K03217]
* secA (DNR44_008940): preprotein translocase subunit SecA [K03070; EC 7.4.2.8]
* DNR44_010445: signal recognition particle protein [K03106; EC 3.6.5.4]
* ffs (DNR44_003560): signal recognition particle sRNA large type [K01983]
* ftsY (DNR44_010435): signal recognition particle-docking protein FtsY [K03110]
* DNR44_001725: TRC40/GET3/ArsA family transport-energizing ATPase [K01551; EC 7.3.2.7, 7.3.-.-]
* arsA (DNR44_004550): arsenical pump-driving ATPase [K01551; EC 7.3.2.7, 7.3.-.-]
* tatA (DNR44_000620): twin-arginine translocase TatA/TatE family subunit [K03116]
* tatC (DNR44_000615): twin-arginine translocase subunit TatC [K03118]
* DNR44_001705: hypothetical protein [K03100; EC 3.4.21.89]
* lepB (DNR44_010475): signal peptidase I [K03100; EC 3.4.21.89]
* lepB (DNR44_006515): signal peptidase I [K03100; EC 3.4.21.89]
* lepB (DNR44_004775): signal peptidase I [K03100; EC 3.4.21.89]
* lepB (DNR44_004895): signal peptidase I [K03100; EC 3.4.21.89]
* DNR44_009870: lipoprotein signal peptidase [K03101; EC 3.4.23.36]
